A KEGG organism pathway
Organism: Sneathiella marina (Prokaryotes > Bacteria > Alphaproteobacteria > Sneathiella)
Genes are placed on KEGG's reference pathway by orthology. The organism may not use every step.

[Reactions]
- 5-Methylphenazine-1-carboxylate => Pyocyanine. 5-Methylphenazine-1-carboxylate + NADH + Oxygen <=> Pyocyanine + NAD+ + CO2 + H2O (R11346, EC 1.14.13.218). Catalysed by 5-methylphenazine-1-carboxylate 1-monooxygenase: NBZ79_10020.
- Chorismate => Anthranilate. Chorismate + L-Glutamine <=> Anthranilate + Pyruvate + L-Glutamate (R00986, EC 4.1.3.27). Catalysed by anthranilate synthase component I: trpE (NBZ79_10385); anthranilate synthase component II: NBZ79_10395.
- Phenazine-1-carboxylate => 1-Hydroxyphenazine. Phenazine-1-carboxylate + NADH + Oxygen + H+ <=> 1-Hydroxyphenazine + NAD+ + CO2 + H2O (R11578, EC 1.14.13.218). Catalysed by 5-methylphenazine-1-carboxylate 1-monooxygenase: NBZ79_10020.

This pathway is Phenazine biosynthesis - Sneathiella marina.
KEGG pathway snea00405
Class: Metabolism > Biosynthesis of other secondary metabolites
